One subsystem of AGORA2 Paeniclostridium sordellii W10, a genome-scale metabolic model of Paeniclostridium sordellii W10, version 2.01: 13 reactions and 14 genes.
Reactions are grouped by the subsystem they have in other AGORA2 strains.

- ATP + 2-deoxy-D-ribose → 2-deoxy-D-ribose 5-phosphate(2-) + ADP + H+ in the cytoplasm. Deoxyribokinase (EC 2.7.1.15), encoded by Paeniclostridium_sordellii_W10__.RAST.CDS.2077 or Paeniclostridium_sordellii_W10__.RAST.CDS.2376.
- 2-deoxy-D-ribose 5-phosphate(2-) ⇌ Acetaldehyde + Glyceraldehyde 3-phosphate in the cytoplasm. 2-Deoxy-D-ribose-5-phosphate acetaldehyde-lyase (EC 4.1.2.4), encoded by Paeniclostridium_sordellii_W10__.RAST.CDS.2545 or Paeniclostridium_sordellii_W10__.RAST.CDS.2020.
- Glyceraldehyde 3-phosphate + Sedoheptulose 7-phosphate ⇌ D-Erythrose 4-phosphate + D-Fructose 6-phosphate in the cytoplasm. Transaldolase (EC 2.2.1.2), encoded by Paeniclostridium_sordellii_W10__.RAST.CDS.2023 or Paeniclostridium_sordellii_W10__.RAST.CDS.1319.
- Sedoheptulose 1,7-bisphosphate ⇌ Dihydroxyacetone phosphate + D-Erythrose 4-phosphate in the cytoplasm. Sedoheptulose 1,7-bisphosphate D-glyceraldehyde-3-phosphate-lyase (EC 4.1.2.13), encoded by Paeniclostridium_sordellii_W10__.RAST.CDS.3172.
- D-Erythrose 4-phosphate + D-xylulose 5-phosphate(2-) ⇌ D-Fructose 6-phosphate + Glyceraldehyde 3-phosphate in the cytoplasm. Transketolase (EC 2.2.1.1), encoded by Paeniclostridium_sordellii_W10__.RAST.CDS.1290 or Paeniclostridium_sordellii_W10__.RAST.CDS.1291.
- alpha-D-Ribose 5-phosphate + D-xylulose 5-phosphate(2-) ⇌ Glyceraldehyde 3-phosphate + Sedoheptulose 7-phosphate in the cytoplasm. Transketolase (EC 2.2.1.1), encoded by Paeniclostridium_sordellii_W10__.RAST.CDS.1290 or Paeniclostridium_sordellii_W10__.RAST.CDS.1291.
- ATP + Sedoheptulose 7-phosphate → ADP + H+ + Sedoheptulose 1,7-bisphosphate in the cytoplasm. ATPSedoheptulose 7-phosphate 1-phosphotransferase (EC 2.7.1.11), encoded by Paeniclostridium_sordellii_W10__.RAST.CDS.2784.
- 2-Deoxy-D-ribose 1-phosphate ⇌ 2-deoxy-D-ribose 5-phosphate(2-) in the cytoplasm. 2-Deoxy-D-Ribose 1-Phosphate 1, 5-Phosphomutase Ec:5.4.2.7, encoded by Paeniclostridium_sordellii_W10__.RAST.CDS.2671.
- alpha-D-Ribose 1-phosphate ⇌ alpha-D-Ribose 5-phosphate in the cytoplasm. Phosphopentomutase (EC 5.4.2.-, 5.4.2.2, 5.4.2.7), encoded by Paeniclostridium_sordellii_W10__.RAST.CDS.2671.
- ATP + alpha-D-Ribose 5-phosphate ⇌ AMP + H+ + 5-Phospho-alpha-D-ribose 1-diphosphate in the cytoplasm. Phosphoribosylpyrophosphate Synthetase (EC 2.7.6.1), encoded by Paeniclostridium_sordellii_W10__.RAST.CDS.1347.
- alpha-D-Ribose 5-phosphate ⇌ D-ribulose 5-phosphate(2-) in the cytoplasm. Ribose-5-Phosphate Isomerase (EC 5.3.1.6), encoded by Paeniclostridium_sordellii_W10__.RAST.CDS.1309.
- D-ribulose 5-phosphate(2-) ⇌ D-xylulose 5-phosphate(2-) in the cytoplasm. Ribulose 5-Phosphate 3-Epimerase (EC 5.1.3.1), encoded by Paeniclostridium_sordellii_W10__.RAST.CDS.2619.
- ATP + D-ribose → ADP + H+ + alpha-D-Ribose 5-phosphate in the cytoplasm. Ribokinase (EC 2.7.1.15), encoded by Paeniclostridium_sordellii_W10__.RAST.CDS.2077 or Paeniclostridium_sordellii_W10__.RAST.CDS.2376.

Subsystem: Pentose phosphate pathway